L-proline biosynthesis in Buphagus erythrorhynchus

Class: Amino-acid biosynthesis. Proteins placed by automatic annotation (unreviewed entries).

Sub-pathway: L-glutamate 5-semialdehyde from L-glutamate
Step 2 of 2: glutamate-5-semialdehyde dehydrogenase (EC 1.2.1.41); glutamate 5-kinase (EC 2.7.2.11). Genes: Aldh18a1 (BUPERY_R05049, A0A7L3GZZ6)
  L-glutamate 5-semialdehyde + phosphate + NADP(+) = L-glutamyl 5-phosphate + NADPH + H(+) [RHEA:19541]
  L-glutamate + ATP = L-glutamyl 5-phosphate + ADP [RHEA:14877]

Sub-pathway: L-glutamate 5-semialdehyde from L-ornithine
Step 1 of 1: ornithine aminotransferase (EC 2.6.1.13). Genes: Oat (BUPERY_R01867, A0A7L3HMW9)
  a 2-oxocarboxylate + L-ornithine = L-glutamate 5-semialdehyde + an L-alpha-amino acid [RHEA:13877]
  L-ornithine + 2-oxoglutarate = L-glutamate 5-semialdehyde + L-glutamate [RHEA:25160]

Sub-pathway: L-proline from L-glutamate 5-semialdehyde
Step 1 of 1: pyrroline-5-carboxylate reductase (EC 1.5.1.2). Genes: Pycr3 (BUPERY_R05354, A0A7L3HQC2)
  L-proline + NAD(+) = (S)-1-pyrroline-5-carboxylate + NADH + 2 H(+) [RHEA:14105]
  L-proline + NADP(+) = (S)-1-pyrroline-5-carboxylate + NADPH + 2 H(+) [RHEA:14109]
Step 1 of 1: pyrroline-5-carboxylate reductase (EC 1.5.1.2). Genes: Pycr2 (BUPERY_R11146, A0A7L3HB99)
  L-proline + NADP(+) = (S)-1-pyrroline-5-carboxylate + NADPH + 2 H(+) [RHEA:14109]
  L-proline + NAD(+) = (S)-1-pyrroline-5-carboxylate + NADH + 2 H(+) [RHEA:14105]
